Glycolysis in Marivibrio halodurans

Class: Carbohydrate degradation. Proteins placed by automatic annotation (unreviewed entries).

Sub-pathway: D-glyceraldehyde 3-phosphate and glycerone phosphate from D-glucose
Step 2 of 4: glucose-6-phosphate isomerase (EC 5.3.1.9). Genes: pgi (KAJ83_16270, A0A8J7SAQ0), pgi (KAJ83_14880, A0A8J7SNZ3)
  alpha-D-glucose 6-phosphate = beta-D-fructose 6-phosphate [RHEA:11816]

Sub-pathway: D-glyceraldehyde 3-phosphate from glycerone phosphate
Step 1 of 1: triose-phosphate isomerase (EC 5.3.1.1). Genes: tpiA (KAJ83_00535, A0A8J7V0M9)
  D-glyceraldehyde 3-phosphate = dihydroxyacetone phosphate [RHEA:18585]

Sub-pathway: pyruvate from D-glyceraldehyde 3-phosphate
Step 2 of 5: phosphoglycerate kinase (EC 2.7.2.3). Genes: pgk (KAJ83_17330, A0A8J7V5D3)
  (2R)-3-phosphoglycerate + ATP = (2R)-3-phospho-glyceroyl phosphate + ADP [RHEA:14801]
Step 3 of 5: phosphoglycerate mutase (2,3-diphosphoglycerate-dependent) (EC 5.4.2.11); phosphoglycerate mutase (2,3-diphosphoglycerate-independent) (EC 5.4.2.12). Genes: gpmI (KAJ83_18460, A0A8J7V5J2)
  (2R)-2-phosphoglycerate = (2R)-3-phosphoglycerate [RHEA:15901]
Step 4 of 5: phosphopyruvate hydratase (EC 4.2.1.11). Genes: eno (KAJ83_00945, A0A8J7SJD3)
  (2R)-2-phosphoglycerate = phosphoenolpyruvate + H2O [RHEA:10164]
Step 5 of 5: pyruvate kinase (EC 2.7.1.40). Genes: pyk (KAJ83_03980, A0A8J7V1B4)
  pyruvate + ATP = phosphoenolpyruvate + ADP + H(+) [RHEA:18157]
